A KEGG organism pathway
Organism: Streptomyces huasconensis (Prokaryotes > Bacteria > Actinomycetota > Streptomyces)
Genes are placed on KEGG's reference pathway by orthology. The organism may not use every step.

[Reaction sequence 1]
(1) L-Aspartate => Iminoaspartate. L-Aspartate + Oxygen <=> Iminoaspartate + Hydrogen peroxide (R00481, EC 1.4.3.16). Catalysed by L-aspartate oxidase: J2N69_20820.
(2) Iminoaspartate => Quinolinate. Quinolinate + 2 H2O + Orthophosphate <=> Iminoaspartate + Glycerone phosphate (R04292, EC 2.5.1.72). Catalysed by quinolinate synthase: nadA (J2N69_09320).
(3) Quinolinate => Nicotinate D-ribonucleotide. Nicotinate D-ribonucleotide + Diphosphate + CO2 <=> Quinolinate + 5-Phospho-alpha-D-ribose 1-diphosphate (R03348, EC 2.4.2.19). Catalysed by nicotinate-nucleotide pyrophosphorylase (carboxylating): nadC (J2N69_20825).
(4) Nicotinate D-ribonucleotide <=> Deamino-NAD+. ATP + Nicotinate D-ribonucleotide <=> Diphosphate + Deamino-NAD+ (R03005, EC 2.7.7.18). Catalysed by nicotinate-nucleotide adenylyltransferase: nadD (J2N69_11740).
(5) Deamino-NAD+ => NAD+. ATP + Deamino-NAD+ + Ammonia <=> AMP + Diphosphate + NAD+ (R00189, EC 6.3.1.5). Catalysed by NAD+ synthase: nadE (J2N69_32615). Alternatively: ATP + Deamino-NAD+ + L-Glutamine + H2O <=> AMP + Diphosphate + NAD+ + L-Glutamate (R00257, EC 6.3.5.1). Catalysed by NAD+ synthase (glutamine-hydrolysing): J2N69_09765.

[Further reactions]
- Maleic acid <=> Fumarate (R01087, EC 5.2.1.1). Catalysed by maleate isomerase: J2N69_12825.
- Succinate semialdehyde => Succinate. Succinate semialdehyde + NAD+ + H2O <=> Succinate + NADH + H+ (R00713, EC 1.2.1.16). Catalysed by succinate-semialdehyde dehydrogenase / glutarate-semialdehyde dehydrogenase: J2N69_33420, J2N69_35745, J2N69_22380.
- Succinate semialdehyde => Succinate. Succinate semialdehyde + NADP+ + H2O <=> Succinate + NADPH + H+ (R00714, EC 1.2.1.16, 1.2.1.79). Catalysed by succinate-semialdehyde dehydrogenase / glutarate-semialdehyde dehydrogenase: J2N69_33420, J2N69_35745, J2N69_22380.
- Nicotinate D-ribonucleotide <=> Nicotinate. Nicotinate D-ribonucleotide + Diphosphate + ADP + Orthophosphate <=> Nicotinate + 5-Phospho-alpha-D-ribose 1-diphosphate + ATP + H2O + H+ (R01724, EC 6.3.4.21). Catalysed by nicotinate phosphoribosyltransferase: J2N69_13330.
- Nicotinate D-ribonucleotide => Nicotinate D-ribonucleoside. Nicotinate D-ribonucleotide + H2O <=> Nicotinate D-ribonucleoside + Orthophosphate (R03346, EC 3.1.3.5). Catalysed by 5'-nucleotidase: J2N69_17220; 5'-nucleotidase: J2N69_13005.
- Nicotinate D-ribonucleoside <=> Nicotinate. Nicotinate D-ribonucleoside + Orthophosphate <=> Nicotinate + alpha-D-Ribose 1-phosphate + H+ (R02295, EC 2.4.2.1). Catalysed by purine-nucleoside phosphorylase: J2N69_23140.
- Deamino-NAD+ => Nicotinate D-ribonucleotide. Deamino-NAD+ + H2O <=> AMP + Nicotinate D-ribonucleotide (R03004, EC 3.6.1.22). Catalysed by NAD+ diphosphatase: nudC (J2N69_24570).
- Nicotinamide => Nicotinate. Nicotinamide + H2O <=> Nicotinate + Ammonia (R01268, EC 3.5.1.19). Catalysed by nicotinamidase/pyrazinamidase: J2N69_13335.
- NAD+ => Nicotinamide D-ribonucleotide. NAD+ + H2O <=> AMP + Nicotinamide D-ribonucleotide (R00103, EC 3.6.1.22). Catalysed by NAD+ diphosphatase: nudC.
- Nicotinamide D-ribonucleotide <=> NAD+. ATP + Nicotinamide D-ribonucleotide <=> Diphosphate + NAD+ (R00137, EC 2.7.7.18). Catalysed by nicotinate-nucleotide adenylyltransferase: nadD.
- NAD+ => NADP+. ATP + NAD+ <=> ADP + NADP+ (R00104, EC 2.7.1.23). Catalysed by NAD+ kinase: J2N69_07220.
- Nicotinamide D-ribonucleotide => Nicotinate D-ribonucleotide. Nicotinamide D-ribonucleotide + H2O <=> Nicotinate D-ribonucleotide + Ammonia (R02322, EC 3.5.1.42). Catalysed by nicotinamide-nucleotide amidase: J2N69_27490.
- Nicotinamide D-ribonucleotide => Nicotinamide-beta-riboside. Nicotinamide D-ribonucleotide + H2O <=> Nicotinamide-beta-riboside + Orthophosphate (R02323, EC 3.1.3.5). Catalysed by 5'-nucleotidase: J2N69_17220; 5'-nucleotidase: J2N69_13005.
- Nicotinamide-beta-riboside <=> Nicotinamide. Nicotinamide-beta-riboside + Orthophosphate <=> Nicotinamide + alpha-D-Ribose 1-phosphate (R02294, EC 2.4.2.1). Catalysed by purine-nucleoside phosphorylase: J2N69_23140.

The pathway described above: Nicotinate and nicotinamide metabolism - Streptomyces huasconensis
KEGG pathway shk00760
Class: Metabolism > Metabolism of cofactors and vitamins

[Modules complete in this genome]
- NAD biosynthesis, aspartate => quinolinate => NAD (M00115)
